L-phenylalanine biosynthesis in Aspergillus turcosus

Class: Amino-acid biosynthesis. Proteins placed by automatic annotation (unreviewed entries).

Sub-pathway: phenylpyruvate from prephenate
Step 1 of 1: prephenate dehydratase (EC 4.2.1.51). Genes: CFD26_101755 (A0A229XHG2)
  prephenate + H(+) = 3-phenylpyruvate + CO2 + H2O [RHEA:21648]
